A KEGG organism pathway
Organism: Sander lucioperca (pikeperch) (Eukaryotes > Animals > Fishes > other Teleostei)
Genes are placed on KEGG's reference pathway by orthology. The organism may not use every step.

## Reaction sequence 1
1) L-Glutamate => 4-Aminobutanoate. L-Glutamate <=> 4-Aminobutanoate + CO2 (R00261, EC 4.1.1.15). Catalysed by glutamate decarboxylase: gad3 (116043911), 116055108, gad2 (116048570), 116048647.
2) 4-Aminobutanoate <=> Succinate semialdehyde. 4-Aminobutanoate + 2-Oxoglutarate <=> Succinate semialdehyde + L-Glutamate (R01648, EC 2.6.1.19). Catalysed by 4-aminobutyrate aminotransferase / (S)-3-amino-2-methylpropionate transaminase: abat (116045024).
3) Succinate semialdehyde => Succinate. Succinate semialdehyde + NAD+ + H2O <=> Succinate + NADH + H+ (R00713, EC 1.2.1.24). Catalysed by succinate-semialdehyde dehydrogenase: aldh5a1 (116051197).

## Reaction sequence 2 (genes listed for only part of it)
1) Acetyl-CoA <=> Acetoacetyl-CoA. 2 Acetyl-CoA <=> CoA + Acetoacetyl-CoA (R00238, EC 2.3.1.9). Catalysed by acetyl-CoA C-acetyltransferase: acat1 (116058174), acat2 (116066102).
2) Acetoacetyl-CoA + Acetyl-CoA => (S)-3-Hydroxy-3-methylglutaryl-CoA. (S)-3-Hydroxy-3-methylglutaryl-CoA + CoA <=> Acetyl-CoA + H2O + Acetoacetyl-CoA (R01978, EC 2.3.3.10). Catalysed by hydroxymethylglutaryl-CoA synthase: hmgcs1 (116041461).
3) (S)-3-Hydroxy-3-methylglutaryl-CoA => Acetoacetate + Acetyl-CoA. (S)-3-Hydroxy-3-methylglutaryl-CoA <=> Acetyl-CoA + Acetoacetate (R01360, EC 4.1.3.4). Catalysed by hydroxymethylglutaryl-CoA lyase: hmgcl (116042457), hmgcll1 (116052707).
4) Acetoacetate <=> (R)-3-Hydroxybutanoate. (R)-3-Hydroxybutanoate + NAD+ <=> Acetoacetate + NADH + H+ (R01361, EC 1.1.1.30). Catalysed by 3-hydroxybutyrate dehydrogenase: bdh1 (116067142).
5) From the product of step 3: Acetoacetate => Acetone. Reaction R01366. No gene is listed for this step.

## Further reactions
Acetoacetate <=> Acetoacetyl-CoA. Succinyl-CoA + Acetoacetate <=> Succinate + Acetoacetyl-CoA (R00410, EC 2.8.3.5). Catalysed by 3-oxoacid CoA-transferase: oxct1a (116053847).
Acetoacetate => Acetoacetyl-CoA. ATP + Acetoacetate + CoA <=> AMP + Diphosphate + Acetoacetyl-CoA (R01357, EC 6.2.1.16). Catalysed by acetoacetyl-CoA synthetase: aacs (116054049).
Butanoyl-CoA => Crotonoyl-CoA. Butanoyl-CoA + FAD <=> FADH2 + Crotonoyl-CoA (R01175, EC 1.3.8.1). Catalysed by butyryl-CoA dehydrogenase: acads (116041838).
Crotonoyl-CoA <=> (S)-3-Hydroxybutanoyl-CoA. (S)-3-Hydroxybutanoyl-CoA <=> Crotonoyl-CoA + H2O (R03026, EC 4.2.1.17). Catalysed by enoyl-CoA hydratase: echs1 (116053211); enoyl-CoA hydratase / 3-hydroxyacyl-CoA dehydrogenase / 3,2-trans-enoyl-CoA isomerase: ehhadh (116049496); enoyl-CoA hydratase / long-chain 3-hydroxyacyl-CoA dehydrogenase: hadhaa (116066337), hadhab (116057562).
(S)-3-Hydroxybutanoyl-CoA <=> Acetoacetyl-CoA. (S)-3-Hydroxybutanoyl-CoA + NAD+ <=> Acetoacetyl-CoA + NADH + H+ (R01975, EC 1.1.1.35). Catalysed by 3-hydroxyacyl-CoA dehydrogenase: hadh (116034314); enoyl-CoA hydratase / 3-hydroxyacyl-CoA dehydrogenase / 3,2-trans-enoyl-CoA isomerase: ehhadh.
2-Oxoglutarate => 2-Hydroxyglutarate. 2-Hydroxyglutarate + FAD <=> 2-Oxoglutarate + FADH2 (R03534, EC 1.1.99.2). Catalysed by 2-hydroxyglutarate dehydrogenase: l2hgdh (116057421).

## Compounds on the reference map, across all species
Pyruvate; Acetyl-CoA; L-Glutamate; 2-Oxoglutarate; Succinate; Succinyl-CoA; Fumarate; Methanol; Butanoyl-CoA; Acetoacetate; Acetone; Succinate semialdehyde; Butanoic acid; Acetoacetyl-CoA; 4-Aminobutanoate; (S)-3-Hydroxy-3-methylglutaryl-CoA; (R)-Malate; Diacetyl; (R)-Acetoin; Crotonoyl-CoA; 4-Hydroxybutanoic acid; (R)-3-Hydroxybutanoate; (S)-3-Hydroxybutanoyl-CoA; Maleic acid; Butanal; (S)-Acetoin; Propan-2-ol; Vinylacetyl-CoA; Glutaconyl-1-CoA; Butanoylphosphate; 2-Hydroxyglutarate; (R,R)-Butane-2,3-diol; (S,S)-Butane-2,3-diol; 2-Hydroxyglutaryl-CoA; (R)-3-Hydroxybutanoyl-CoA; (R)-3-((R)-3-Hydroxybutanoyloxy)butanoate; (S)-2-Acetolactate; 1-Butanol; Poly-beta-hydroxybutyrate; 3-Butynoate; 3-Butyn-1-al; 3-Butyn-1-ol; 4-Hydroxybutyryl-CoA; Methyl acetate; meso-2,3-Butanediol; Propane; Butane

The pathway described above: Butanoate metabolism - Sander lucioperca (pikeperch)
KEGG pathway sluc00650
Class: Metabolism > Carbohydrate metabolism

## Modules complete in this genome
GABA (gamma-Aminobutyrate) shunt (M00027)

## Related pathways
Glycolysis / Gluconeogenesis; Citrate cycle (TCA cycle); Alanine, aspartate and glutamate metabolism; Arginine and proline metabolism; Pyruvate metabolism; Vitamin B6 metabolism
